S-adenosyl-L-methionine biosynthesis in Streptomyces hawaiiensis

Class: Amino-acid biosynthesis. Proteins placed by automatic annotation (unreviewed entries).

Sub-pathway: S-adenosyl-L-methionine from L-methionine
Step 1 of 1: methionine adenosyltransferase (EC 2.5.1.6). Genes: metK (CEB94_07670, A0A6G5R9H3)
  L-methionine + ATP + H2O = S-adenosyl-L-methionine + phosphate + diphosphate [RHEA:21080]
